Organism: Cajanus cajan
Source: PlantRegMap
Method: promoter scan with the factor's binding motif, no further support

Genes with the motif in their promoter (212):
C.cajan_00030, C.cajan_00139, C.cajan_00257, C.cajan_00586, C.cajan_00703, C.cajan_00895, C.cajan_01158, C.cajan_01253, C.cajan_01765, C.cajan_01786, C.cajan_02159, C.cajan_02190, C.cajan_02341, C.cajan_02351, C.cajan_02564, C.cajan_02608, C.cajan_02683, C.cajan_02699, C.cajan_03710, C.cajan_03744, C.cajan_03941, C.cajan_04060, C.cajan_04116, C.cajan_04298, C.cajan_04337,
C.cajan_04432, C.cajan_04764, C.cajan_05058, C.cajan_05233, C.cajan_05793, C.cajan_06102, C.cajan_06122, C.cajan_06128, C.cajan_06492, C.cajan_06503, C.cajan_06753, C.cajan_06780, C.cajan_06932, C.cajan_07210, C.cajan_07472, C.cajan_07678, C.cajan_09100, C.cajan_09615, C.cajan_10136, C.cajan_10256, C.cajan_10697, C.cajan_10711, C.cajan_10712, C.cajan_10902, C.cajan_11145,
C.cajan_11176, C.cajan_11764, C.cajan_11827, C.cajan_11889, C.cajan_11941, C.cajan_11972, C.cajan_12089, C.cajan_12091, C.cajan_12801, C.cajan_12810, C.cajan_12971, C.cajan_13182, C.cajan_13365, C.cajan_13402, C.cajan_13497, C.cajan_13576, C.cajan_13594, C.cajan_13826, C.cajan_14943, C.cajan_15067, C.cajan_15372, C.cajan_15648, C.cajan_15753, C.cajan_16129, C.cajan_16457,
C.cajan_16754, C.cajan_16759, C.cajan_16781, C.cajan_16868, C.cajan_16952, C.cajan_17227, C.cajan_17273, C.cajan_17740, C.cajan_17984, C.cajan_18317, C.cajan_18332, C.cajan_18664, C.cajan_18788, C.cajan_18933, C.cajan_18962, C.cajan_19280, C.cajan_19451, C.cajan_19918, C.cajan_19968, C.cajan_20415, C.cajan_20541, C.cajan_20598, C.cajan_20647, C.cajan_20968, C.cajan_21256,
C.cajan_21453, C.cajan_21553, C.cajan_21658, C.cajan_21691, C.cajan_21694, C.cajan_21771, C.cajan_21813, C.cajan_22090, C.cajan_22486, C.cajan_22512, C.cajan_22561, C.cajan_22848, C.cajan_23038, C.cajan_23145, C.cajan_23498, C.cajan_23509, C.cajan_23568, C.cajan_23584, C.cajan_24120, C.cajan_24338, C.cajan_25331, C.cajan_25342, C.cajan_25725, C.cajan_26112, C.cajan_26316,
C.cajan_26856, C.cajan_27095, C.cajan_27312, C.cajan_27504, C.cajan_27783, C.cajan_28215, C.cajan_28692, C.cajan_28709, C.cajan_28799, C.cajan_28896, C.cajan_28950, C.cajan_29198, C.cajan_29433, C.cajan_29841, C.cajan_29876, C.cajan_30218, C.cajan_30392, C.cajan_30716, C.cajan_30770, C.cajan_31446, C.cajan_31723, C.cajan_31725, C.cajan_31727, C.cajan_31800, C.cajan_32080,
C.cajan_32256, C.cajan_32520, C.cajan_32536, C.cajan_32666, C.cajan_32670, C.cajan_32771, C.cajan_33170, C.cajan_33404, C.cajan_33405, C.cajan_33461, C.cajan_33590, C.cajan_33846, C.cajan_34681, C.cajan_35226, C.cajan_35687, C.cajan_36533, C.cajan_36654, C.cajan_36872, C.cajan_37016, C.cajan_37354, C.cajan_37477, C.cajan_37491, C.cajan_37743, C.cajan_38023, C.cajan_38830,
C.cajan_39348, C.cajan_39492, C.cajan_40143, C.cajan_40251, C.cajan_40694, C.cajan_40764, C.cajan_40802, C.cajan_40808, C.cajan_41102, C.cajan_41271, C.cajan_41365, C.cajan_41909, C.cajan_41949, C.cajan_42006, C.cajan_42245, C.cajan_42846, C.cajan_43053, C.cajan_43095, C.cajan_43151, C.cajan_43594, C.cajan_43610, C.cajan_43671, C.cajan_43673, C.cajan_43916, C.cajan_44399,
C.cajan_44402, C.cajan_44856, C.cajan_45516, C.cajan_45752, C.cajan_46132, C.cajan_46332, C.cajan_46649, C.cajan_46656, C.cajan_47406, C.cajan_47781, C.cajan_48088, C.cajan_48606

Regulon: C.cajan_07605 targets
